# Phosphonate and phosphinate metabolism - Pseudoalteromonas aliena
KEGG pathway paln00440
Organism: Pseudoalteromonas aliena (Prokaryotes > Bacteria > other Gammaproteobacteria > Pseudoalteromonas)
Genes are placed on KEGG's reference pathway by orthology. The organism may not use every step.
Only part of this genome's gene assignments is listed here.
Class: Metabolism > Metabolism of other amino acids

Reactions:
  Phosphonoacetaldehyde => Acetaldehyde. Phosphonoacetaldehyde + H2O <=> Acetaldehyde + Orthophosphate (R00747, EC 3.11.1.1). Catalysed by phosphonoacetaldehyde hydrolase: B0W48_18785.
  2-Aminoethylphosphonate => Phosphonoacetaldehyde. 2-Aminoethylphosphonate + Pyruvate <=> Phosphonoacetaldehyde + L-Alanine (R04152, EC 2.6.1.37). Catalysed by 2-aminoethylphosphonate-pyruvate transaminase: B0W48_18805.
